Tyrosine metabolism in Achromobacter ruhlandii
Subsystem of 72557.38 (emmamglass/ProbioticsAndWomensHealth), a genome-scale metabolic model of Achromobacter ruhlandii. It holds 17 reactions and 35 genes.
The model file names no subsystems; reactions are grouped by the subsystem or pathway that their identifiers have in BiGG, VMH, KEGG or MetaCyc, so a group may be only a fragment of its pathway.
The model names genes by KEGG entries, such as adt:APT56_22115. These are probably homologs, not this organism's own genes.

- 3,4-Dihydroxymandelaldehyde + NADH + H+ ⇌ 3,4-Dihydroxyphenylethyleneglycol + NAD in the cytosol. 3,4-Dihydroxyphenylglycolaldehyde Reductase (EC 1.1.1.1), encoded by adt:APT56_22115 or trb:HB776_05105 or adt:APT56_14525 or siw:GH266_22785 or rpb:RPB_1148 or adt:APT56_01645 or pact:CA264_20025 or achr:C2U31_20215 or reh:H16_B1699 or bul:BW21_1944 or acac:EYQ97_13520 or smd:Smed_2128.
- 5-Carboxy-2-oxohept-3-enedioate + H+ → 2-Hydroxyhepta-2,4-dienedioate + CO2 in the cytosol. 5-Oxopent-3-ene-1,2,5-tricarboxylate carboxy-lyase (EC 4.1.1.68), encoded by strt:A8713_00810 or adt:APT56_18390 or adt:APT56_18385.
- 2-Oxohept-3-enedioate ⇌ 2-Hydroxyhepta-2,4-dienedioate in the cytosol. rxn02885 (EC 5.3.2.M1, 5.3.3.-), encoded by strt:A8713_00810 or adt:APT56_18390 or adt:APT56_18385.
- H2O + 2-Hydroxyhepta-2,4-dienedioate ⇌ 2,4-Dihydroxyhept-2-enedioate in the cytosol. 2,4-dihydroxyhept-2-enedioate hydro-lyase (EC 4.2.1.-), encoded by bpt:Bpet2634 or adt:APT56_13965 or adt:APT56_18395.
- H2O + 2-Oxohept-3-enedioate ⇌ 2,4-Dihydroxyhept-2-enedioate in the cytosol. rxn02883 (EC 4.2.1.-), encoded by bpt:Bpet2634 or adt:APT56_13965 or adt:APT56_18395.
- Pyruvate + 4-Oxobutanoate ⇌ 2,4-Dihydroxyhept-2-enedioate in the cytosol. rxn01203 (EC 4.1.2.-), encoded by adt:APT56_18400.
- O2 + Gentisate → Maleylpyruvate + H+ in the cytosol. Gentisate:oxygen 1,2-oxidoreductase (decyclizing) (EC 1.13.11.4), encoded by adt:APT56_02380 or sthr:BXT84_09510 or adt:APT56_02855.
- Maleylpyruvate ⇌ 3-Fumarylpyruvate in the cytosol. 3-Maleylpyruvate cis-trans-isomerase (EC 5.2.1.2, 5.2.1.4), encoded by adt:APT56_07840.
- 3-Fumarylpyruvate + H2O → Fumarate + Pyruvate + H+ in the cytosol. 3-Fumarylpyruvate Fumarylhydrolase (EC 3.7.1.-, 3.7.1.20, 3.7.1.5), encoded by gsr:GS3922_09205 or adt:APT56_08355 or bstl:BBJ41_22450 or adt:APT56_20765 or adt:APT56_02850.
- O2 + Homogentisate → H+ + 4-Maleylacetoacetate in the cytosol. Homogentisate 1,2-dioxygenase (EC 1.13.11.5), encoded by adt:APT56_24550.
- 4-Maleylacetoacetate ⇌ Fumarylacetoacetate in the cytosol. Maleylacetoacetate Isomerase, Nucleus (EC 5.2.1.2), encoded by adt:APT56_02845.
- H2O + Fumarylacetoacetate → H+ + Fumarate + Acetoacetate in the cytosol. 4-Fumarylacetoacetate fumarylhydrola (EC 3.7.1.2), encoded by adt:APT56_24555.
- L-Dopa + O2 → 4-(L-Alanin-3-yl)-2-hydroxy-cis,cis-muconate 6-semialdehyde + H+ in the cytosol. 3,4-Dihydroxy-L-Phenylalanine:Oxygen 4,5-Oxidoreductase (Recyclizing) (EC 1.13.11.-, 1.13.11.29), encoded by axn:AX27061_4292.
- 3-Hydroxyphenylacetate + NADH + O2 + H+ → Homoprotocatechuate + H2O + NAD in the cytosol. 3-Hydroxyphenylacetate,NADH:oxygen oxidoreductase (3-hydroxylating) (EC 1.14.13.3, 1.14.14.9), encoded by roa:Pd630_LPD00219.
- O2 + Homoprotocatechuate → 5-Carboxymethyl-2-hydroxymuconic semialdehyde + H+ in the cytosol. 3,4-Dihydroxyphenylacetate:oxygen 2,3-oxidoreductase (decyclizing) (EC 1.13.11.15), encoded by adt:APT56_18375.
- 5-Carboxymethyl-2-hydroxymuconic semialdehyde + H2O + NAD ⇌ 5-Carboxymethyl-2-hydroxymuconate + NADH + 2 H+ in the cytosol. 5-carboxymethyl-2-hydroxymuconic-semialdehyde:NAD+ oxidoreductase (EC 1.1.1.312, 1.2.1.45, 1.2.1.60), encoded by adt:APT56_18380.
- 4-Hydroxyphenylacetate + NADH + O2 + H+ → Homoprotocatechuate + H2O + NAD in the cytosol. 4-hydroxyphenylacetate,NADH:oxygen oxidoreductase (3-hydroxylating) (EC 1.14.13.3, 1.14.14.9), encoded by roa:Pd630_LPD00219.

Genes: adt:APT56_07840, gsr:GS3922_09205, adt:APT56_08355, bstl:BBJ41_22450, adt:APT56_20765, adt:APT56_02850, adt:APT56_22115, trb:HB776_05105, adt:APT56_14525, siw:GH266_22785, rpb:RPB_1148, adt:APT56_01645, pact:CA264_20025, achr:C2U31_20215, reh:H16_B1699, bul:BW21_1944, acac:EYQ97_13520, smd:Smed_2128, strt:A8713_00810, adt:APT56_18390, adt:APT56_18385, adt:APT56_02380, sthr:BXT84_09510, adt:APT56_02855, adt:APT56_18380, adt:APT56_02845, adt:APT56_24555, adt:APT56_24550, axn:AX27061_4292, bpt:Bpet2634, adt:APT56_13965, adt:APT56_18395, roa:Pd630_LPD00219, adt:APT56_18400, adt:APT56_18375